Organism: Rhizoctonia solani 123E. Proteins placed by automatic annotation (unreviewed entries).

Sub-pathway: xanthine from guanine
Step 1 of 1: guanine deaminase (EC 3.5.4.3). Genes: V565_039920 (A0A074SS73)
  guanine + H2O + H(+) = xanthine + NH4(+) [RHEA:14665]

Pathway: guanine degradation (purine metabolism) in Rhizoctonia solani 123E.
